A KEGG organism pathway
Organism: Thermus aquaticus (Prokaryotes > Bacteria > Deinococcota > Thermus)
Derived from the reference map by orthology, which does not show that the pathway is active here.

Reactions:
- D-Glucose 1-phosphate => dTDP-glucose. dTTP + D-Glucose 1-phosphate <=> Diphosphate + dTDP-glucose (R02328, EC 2.7.7.24). Catalysed by glucose-1-phosphate thymidylyltransferase: TO73_0144.
- D-Glucose 1-phosphate <=> D-Glucose 6-phosphate (R08639, EC 5.4.2.2). Catalysed by phosphoglucomutase: TO73_0040.
- 1D-myo-Inositol 3-phosphate => myo-Inositol. 1D-myo-Inositol 3-phosphate + H2O <=> myo-Inositol + Orthophosphate (R01187, EC 3.1.3.25). Catalysed by myo-inositol-1(or 4)-monophosphatase: TO73_0470.
- D-Glucose => D-Glucose 6-phosphate. ATP + D-Glucose <=> ADP + D-Glucose 6-phosphate (R00299, EC 2.7.1.2). Catalysed by glucokinase: TO73_2286.

Name of this pathway: Streptomycin biosynthesis - Thermus aquaticus
KEGG pathway taq00521
Class: Metabolism > Biosynthesis of other secondary metabolites
